Pathway: Xylene degradation - Thermus parvatiensis
KEGG pathway tpar00622
Organism: Thermus parvatiensis (Prokaryotes > Bacteria > Deinococcota > Thermus)
Projected from a reference pathway through KEGG orthologs, so not all of it need apply to this organism.
Class: Metabolism > Xenobiotics biodegradation and metabolism

[Reactions]
- 4-Methylcatechol => 2-Hydroxy-5-methyl-cis,cis-muconic semialdehyde. 4-Methylcatechol + Oxygen <=> 2-Hydroxy-5-methyl-cis,cis-muconic semialdehyde (R05295, EC 1.13.11.2). Catalysed by catechol 2,3-dioxygenase: AV541_06725.
- 2,3-Dihydroxytoluene => 2-Hydroxy-6-keto-2,4-heptadienoate. 2,3-Dihydroxytoluene + Oxygen <=> 2-Hydroxy-6-keto-2,4-heptadienoate (R04089, EC 1.13.11.2). Catalysed by catechol 2,3-dioxygenase: AV541_06725.
